pseudouridine degradation

Organism: Zea mays B73
Source: MaizeGDB_E2P2_B73 E2P2 pathway table (computationally predicted pathway/genome database)

Reactions in order:
1. pseudouridine + ATP => H+ + pseudouridine 5'-phosphate + ADP (EC 2.7.1.83; PSEUDOURIDINE-KINASE-RXN)
   enzyme: pseudouridine kinase, encoded by Zm00001eb346550
2. H2O + pseudouridine 5'-phosphate => D-ribofuranose 5-phosphate + uracil (EC 4.2.1.70; RXN0-5398)
   enzyme: pseudouridylate synthase, encoded by Zm00001eb016190, Zm00001eb251060

Genes (3): Zm00001eb346550, Zm00001eb016190, Zm00001eb251060

Identifier: PWY-6019
Pathway class: Purine Nucleotide Degradation
Evidence in the reference record: computational

Summary (from the reference record of this pathway):
A bewildering number of post-transcriptional modifications are introduced into cellular RNAs by different enzymes [PMID 12581659]. The most abundant post-transcriptional nucleobase modification in cellular RNAs is the isomerization of uridine to pseudouridine, which is carried out by the enzyme pseudouridine synthase in a reaction that does not require any cofactors. In pseudouridine uracil is bound to the to ribose through C5 rather than through N1 as is the case for uridine. The synthase severs the normal glycosidic C-N bond of uridine, flips the uracil moiety along its N3-C6 axis, and forms a glycosidic C-C bond with C5. Pseudouridine is one of few molecules that have a glycosidic C-C bond.

Pseudouridine synthases belong to four different families, which are represented in Escherichia coli by the truA, truB, rluA and rsuA. The only sequence element that is absolutely conserved among the four families of enzymes is a catalytic aspartic acid [PMID 9425056, 11720289, 10428788].

Pseudouridylation is found in organisms from all kingdoms. Mammalian rRNA contains about 100 pseudouridines per ribosome, and tRNAs contain an average of 3 - 4 pseudouridines. While many eukaryotes possess the ability to degrade pseudouridine, mammals appear to have lost this ability, and pseudouridine is excreted in their urine.

Pseudouridine has been shown to serve as a source of uracil for a strain of Escherichia coli that is deficient in pyrimidine synthesis [PMID 4882030]. It was shown that pseudouridine was first phosphorylated by a kinase to pseudouridine 5'-phosphate [PMID 4334133], followed by hydrolysis to D-ribose 5-phosphate and uracil [PMID 4912525]. The genes encoding these two enzymes have been discovered in Escherichia coli UTI89, a uropathogenic strain [PMID 18591240]. The genes were cloned, and the enzymes were purified and characterized, conforming the proposed function.

Similar genes were found in the genomes of many bacteria and almost all eukaryotes [PMID 18591240].
